FAD biosynthesis in Flavobacterium aurantiibacter

Class: Cofactor biosynthesis. Proteins placed by automatic annotation (unreviewed entries).

Sub-pathway: FAD from FMN
Step 1 of 1: FAD synthase (EC 2.7.7.2); riboflavin kinase (EC 2.7.1.26). Genes: ribF (CHX27_06480, A0A255ZV18)
  FMN + ATP + H(+) = FAD + diphosphate [RHEA:17237]
  riboflavin + ATP = FMN + ADP + H(+) [RHEA:14357]
